Glycerol degradation via glycerol kinase pathway in Helicobacter mehlei

Class: Polyol metabolism. Proteins placed by automatic annotation (unreviewed entries).

Sub-pathway: sn-glycerol 3-phosphate from glycerol
Step 1 of 1: glycerol kinase (EC 2.7.1.30). Genes: glpK (FNE76_03405, A0A553V0Q8)
  glycerol + ATP = sn-glycerol 3-phosphate + ADP + H(+) [RHEA:21644]
